Purine and Pyrimidine Biosynthesis in Parvibaculum lavamentivorans DS 1
Subsystem of EMBL GEMs Parvibaculum lavamentivorans DS 1, a genome-scale metabolic model of Parvibaculum lavamentivorans DS 1. It holds 21 reactions and 21 genes.
The model file names no subsystems; reactions are grouped by the subsystem or pathway that their identifiers have in BiGG, VMH, KEGG or MetaCyc, so a group may be only a fragment of its pathway.

1. Adenylosuccinate synthase (ADSS), EC 6.3.4.4
   L-Aspartate + GTP + IMP => N6-(1,2-Dicarboxyethyl)-AMP + GDP + 2 H+ + Phosphate  (cytosol)
   Genes: WP_012111063.1

2. Adenylsuccinate lyase (ADSL1r), EC 4.3.2.2
   N6-(1,2-Dicarboxyethyl)-AMP <=> AMP + Fumarate  (cytosol)
   Genes: WP_012111517.1

3. Adenylosuccinate lyase (ADSL2r), EC 4.3.2.2
   (S)-2-[5-Amino-1-(5-phospho-D-ribosyl)imidazole-4-carboxamido]succinate <=> 5-Amino-1-(5-Phospho-D-ribosyl)imidazole-4-carboxamide + Fumarate  (cytosol)
   Genes: WP_012111517.1

4. Phosphoribosylaminoimidazolecarboxamide formyltransferase (AICART), EC 2.1.2.3
   10-Formyltetrahydrofolate + 5-Amino-1-(5-Phospho-D-ribosyl)imidazole-4-carboxamide <=> 5-Formamido-1-(5-phospho-D-ribosyl)imidazole-4-carboxamide + 5,6,7,8-Tetrahydrofolate  (cytosol)
   Genes: WP_012110213.1

5. IMP cyclohydrolase (IMPC), EC 3.5.4.10
   H2O + IMP <=> 5-Formamido-1-(5-phospho-D-ribosyl)imidazole-4-carboxamide  (cytosol)
   Genes: WP_012110213.1

6. Phosphoribosylglycinamide formyltransferase (GARFT), EC 2.1.2.2
   10-Formyltetrahydrofolate + N1-(5-Phospho-D-ribosyl)glycinamide <=> N2-Formyl-N1-(5-phospho-D-ribosyl)glycinamide + H+ + 5,6,7,8-Tetrahydrofolate  (cytosol)
   Genes: WP_012112267.1

7. Phosphoribosylformylglycinamidine synthase (PRFGS), EC 6.3.5.3
   ATP + N2-Formyl-N1-(5-phospho-D-ribosyl)glycinamide + L-Glutamine + H2O => ADP + 2-(Formamido)-N1-(5-phospho-D-ribosyl)acetamidine + L-Glutamate + H+ + Phosphate  (cytosol)
   Genes: WP_041536719.1

8. Phosphoribosylaminoimidazole synthase (PRAIS), EC 6.3.3.1
   ATP + 2-(Formamido)-N1-(5-phospho-D-ribosyl)acetamidine => ADP + 5-amino-1-(5-phospho-D-ribosyl)imidazole + 2 H+ + Phosphate  (cytosol)
   Genes: WP_012112266.1

9. Aspartate carbamoyltransferase (ASPCT), EC 2.1.3.2
   L-Aspartate + Carbamoyl phosphate => N-Carbamoyl-L-aspartate + H+ + Phosphate  (cytosol)
   Genes: WP_041536035.1

10. Dihydroorotase (DHORTS), EC 3.5.2.3
   (S)-Dihydroorotate + H2O <=> N-Carbamoyl-L-aspartate + H+  (cytosol)
   Genes: WP_011995475.1 or WP_011995664.1 or WP_012111757.1

11. CTP synthase (glutamine) (CTPS2), EC 6.3.4.2
   ATP + L-Glutamine + H2O + UTP => ADP + CTP + L-Glutamate + 2 H+ + Phosphate  (cytosol)
   Genes: WP_012112084.1

12. Dihydoorotic acid dehydrogenase  irreversible (DHORDi), EC 1.3.99.11
   (S)-Dihydroorotate + O2 => Hydrogen peroxide + Orotate  (cytosol)

13. Orotate phosphoribosyltransferase (ORPT), EC 2.4.2.10
   Orotidine 5'-phosphate + Diphosphate <=> Orotate + 5-Phospho-alpha-D-ribose 1-diphosphate  (cytosol)
   Genes: WP_012111792.1

14. Glutamine phosphoribosyldiphosphate amidotransferase (GLUPRT), EC 2.4.2.14
   L-Glutamine + H2O + 5-Phospho-alpha-D-ribose 1-diphosphate => L-Glutamate + Diphosphate + 5-Phospho-beta-D-ribosylamine  (cytosol)
   Genes: WP_012112398.1

15. Phosphoribosylglycinamide synthase (PRAGSr), EC 6.3.4.13
   ATP + Glycine + 5-Phospho-beta-D-ribosylamine <=> ADP + N1-(5-Phospho-D-ribosyl)glycinamide + H+ + Phosphate  (cytosol)
   Genes: WP_011995533.1 or WP_012112266.1

16. GAR transformylase-T (GART), EC 2.1.2.-
   ATP + Formate + N1-(5-Phospho-D-ribosyl)glycinamide => ADP + N2-Formyl-N1-(5-phospho-D-ribosyl)glycinamide + H+ + Phosphate  (cytosol)
   Genes: WP_012111394.1

17. IMP dehydrogenase (IMPD), EC 1.1.1.205
   H2O + IMP + NAD+ => H+ + NADH + Xanthosine 5'-phosphate  (cytosol)
   Genes: WP_012110054.1 or WP_041536017.1

18. GMP synthase (GMPS), EC 6.3.5.2
   ATP + Ammonium + Xanthosine 5'-phosphate => AMP + GMP + 2 H+ + Diphosphate  (cytosol)
   Genes: WP_011995416.1 or WP_012110057.1

19. GMP synthase (GMPS2), EC 6.3.5.2
   ATP + L-Glutamine + H2O + Xanthosine 5'-phosphate => AMP + L-Glutamate + GMP + 2 H+ + Diphosphate  (cytosol)
   Genes: WP_011995416.1 or WP_012110057.1

20. Orotidine-5'-phosphate decarboxylase (OMPDC), EC 4.1.1.23
   H+ + Orotidine 5'-phosphate => CO2 + UMP  (cytosol)
   Genes: WP_011995059.1

21. Phosphoribosylaminoimidazolesuccinocarboxamide synthase (PRASCSi), EC 6.3.2.6
   5-amino-1-(5-phospho-D-ribosyl)imidazole-4-carboxylate + L-Aspartate + ATP => (S)-2-[5-Amino-1-(5-phospho-D-ribosyl)imidazole-4-carboxamido]succinate + ADP + H+ + Phosphate  (cytosol)
   Genes: WP_012111509.1